Triacylglycerol degradation in Cebus imitator

Class: Glycerolipid metabolism. Proteins placed by automatic annotation (unreviewed entries).

Member: triacylglycerol lipase (EC 3.1.1.3); hormone-sensitive lipase (EC 3.1.1.79). Genes: LIPE (A0A2K5RGY5)
  a triacylglycerol + H2O = a diacylglycerol + a fatty acid + H(+) [RHEA:12044]
  1-(9Z-octadecenoyl)-glycerol + H2O = glycerol + (9Z)-octadecenoate + H(+) [RHEA:38487]
  1,2,3-tri-(9Z-octadecenoyl)-glycerol + H2O = di-(9Z)-octadecenoylglycerol + (9Z)-octadecenoate + H(+) [RHEA:38575]
  1,2-di-(9Z-octadecenoyl)-glycerol + (9Z)-octadecenoate + H(+) = 1,2,3-tri-(9Z-octadecenoyl)-glycerol + H2O [RHEA:38379]
  2-(9Z-octadecenoyl)-glycerol + H2O = glycerol + (9Z)-octadecenoate + H(+) [RHEA:38491]
  2-(5Z,8Z,11Z,14Z-eicosatetraenoyl)-glycerol + H2O = glycerol + (5Z,8Z,11Z,14Z)-eicosatetraenoate + H(+) [RHEA:26132]
  all-trans-retinyl hexadecanoate + H2O = all-trans-retinol + hexadecanoate + H(+) [RHEA:13933]
  1-O-hexadecyl-2-acetyl-sn-glycerol + H2O = 1-O-hexadecyl-sn-glycerol + acetate + H(+) [RHEA:38563]
  a diacylglycerol + H2O = a monoacylglycerol + a fatty acid + H(+) [RHEA:32731]
  1,2-di-(9Z-octadecenoyl)-glycerol + H2O = (9Z-octadecenoyl)-glycerol + (9Z)-octadecenoate + H(+) [RHEA:38455]
  1,3-di-(9Z-octadecenoyl)-glycerol + H2O = 1-(9Z-octadecenoyl)-glycerol + (9Z)-octadecenoate + H(+) [RHEA:39939]
  1,2-di-(9Z-octadecenoyl)-sn-glycerol + H2O = (9Z-octadecenoyl)-glycerol + (9Z)-octadecenoate + H(+) [RHEA:39935]
  a monoacylglycerol + H2O = glycerol + a fatty acid + H(+) [RHEA:15245]
  cholesteryl (9Z-octadecenoate) + H2O = cholesterol + (9Z)-octadecenoate + H(+) [RHEA:33875]
  2,3-di-(9Z)-octadecenoyl-sn-glycerol + H2O = 2-(9Z-octadecenoyl)-glycerol + (9Z)-octadecenoate + H(+) [RHEA:38383]
  1,2-di-(9Z-octadecenoyl)-glycerol + H2O = 2-(9Z-octadecenoyl)-glycerol + (9Z)-octadecenoate + H(+) [RHEA:38659]
Member: triacylglycerol lipase (EC 3.1.1.3); hormone-sensitive lipase (EC 3.1.1.79). Genes: LIPE (A0A2K5RGY0)
  a triacylglycerol + H2O = a diacylglycerol + a fatty acid + H(+) [RHEA:12044]
  1-(9Z-octadecenoyl)-glycerol + H2O = glycerol + (9Z)-octadecenoate + H(+) [RHEA:38487]
  1,2,3-tri-(9Z-octadecenoyl)-glycerol + H2O = di-(9Z)-octadecenoylglycerol + (9Z)-octadecenoate + H(+) [RHEA:38575]
  1,2-di-(9Z-octadecenoyl)-glycerol + (9Z)-octadecenoate + H(+) = 1,2,3-tri-(9Z-octadecenoyl)-glycerol + H2O [RHEA:38379]
  2-(9Z-octadecenoyl)-glycerol + H2O = glycerol + (9Z)-octadecenoate + H(+) [RHEA:38491]
  2-(5Z,8Z,11Z,14Z-eicosatetraenoyl)-glycerol + H2O = glycerol + (5Z,8Z,11Z,14Z)-eicosatetraenoate + H(+) [RHEA:26132]
  cholesteryl (9Z-octadecenoate) + H2O = cholesterol + (9Z)-octadecenoate + H(+) [RHEA:33875]
  2,3-di-(9Z)-octadecenoyl-sn-glycerol + H2O = 2-(9Z-octadecenoyl)-glycerol + (9Z)-octadecenoate + H(+) [RHEA:38383]
  1,2-di-(9Z-octadecenoyl)-glycerol + H2O = 2-(9Z-octadecenoyl)-glycerol + (9Z)-octadecenoate + H(+) [RHEA:38659]
  1-O-hexadecyl-2-acetyl-sn-glycerol + H2O = 1-O-hexadecyl-sn-glycerol + acetate + H(+) [RHEA:38563]
  1,2-di-(9Z-octadecenoyl)-glycerol + H2O = (9Z-octadecenoyl)-glycerol + (9Z)-octadecenoate + H(+) [RHEA:38455]
  1,2-di-(9Z-octadecenoyl)-sn-glycerol + H2O = (9Z-octadecenoyl)-glycerol + (9Z)-octadecenoate + H(+) [RHEA:39935]
  1,3-di-(9Z-octadecenoyl)-glycerol + H2O = 1-(9Z-octadecenoyl)-glycerol + (9Z)-octadecenoate + H(+) [RHEA:39939]
  a diacylglycerol + H2O = a monoacylglycerol + a fatty acid + H(+) [RHEA:32731]
  a monoacylglycerol + H2O = glycerol + a fatty acid + H(+) [RHEA:15245]
  all-trans-retinyl hexadecanoate + H2O = all-trans-retinol + hexadecanoate + H(+) [RHEA:13933]
